Epcip
Organism: Mus musculus (translated from human by orthology)
Identifier: Q9D4G1
Protein name: Exosomal polycystin-1-interacting protein

Regulation collected from pathway and interaction resources:
E2f4 (Transcription factor E2F4) regulates transcription of Epcip [HTRIdb; PMID 17531812]